FAD biosynthesis in Halalkalibacter akibai JCM 9157

Class: Cofactor biosynthesis. Proteins placed by automatic annotation (unreviewed entries).

Sub-pathway: FAD from FMN
Step 1 of 1: FAD synthase (EC 2.7.7.2); riboflavin kinase (EC 2.7.1.26). Genes: JCM9157_3222 (W4QVG1)
  FMN + ATP + H(+) = FAD + diphosphate [RHEA:17237]
  riboflavin + ATP = FMN + ADP + H(+) [RHEA:14357]
